Aquaporin-mediated transport

Organism: Schizosaccharomyces pombe
Source: Reactome R-SPO-445717; GO: water transport (GO:0006833)

Inferred computationally, by protein orthology, from the curated human pathway; names of forms and residue numbers follow that pathway's proteins.

PMID: 19448080, 20224213, 15809071, 11773613, 17961083, 16107722, 17222168, 15924268, 15340377, 16650285, 19096770, 15901243

Parent pathway: Transport of small molecules
Contains the pathways:
- Passive transport by Aquaporins
- Vasopressin regulates renal water homeostasis via Aquaporins
- Transport of glycerol from adipocytes to the liver by Aquaporins

Members (sub-pathways included) (3): SPAC977.17, cgs1, pka1